Organism: Manihot esculenta
Source: MapMan bin assignment (MapMan store resource 540)

Genes assigned to this bin (1):
- LOC110610157 (protein DMR6-LIKE OXYGENASE 2)

MapMan bin: Phytohormone action > salicylic acid > conjugation and degradation > salicylic acid 3-hydroxylase (DLO)
Identifier: 11.8.3.4
Parent bin: Phytohormone action > salicylic acid > conjugation and degradation
